Organism: Taphrina deformans PYCC 5710. Proteins placed by automatic annotation (unreviewed entries).

Member: pyridoxal 5'-phosphate synthase (glutamine hydrolyzing) (EC 4.3.3.6). Genes: TAPDE_001977 (R4X9F2)
  aldehydo-D-ribose 5-phosphate + D-glyceraldehyde 3-phosphate + L-glutamine = pyridoxal 5'-phosphate + L-glutamate + phosphate + 3 H2O + H(+) [RHEA:31507]

Pathway: pyridoxal 5'-phosphate biosynthesis (cofactor biosynthesis) in Taphrina deformans PYCC 5710.
